# Crinalium epipsammum PCC 9333

Carbohydrate-active enzymes of this genome, by CAZy family (locus or protein name [GenBank protein]).
Taxonomy ID: 1173022
Lineage: cellular organisms; Bacteria; Bacillati; Cyanobacteriota/Melainabacteria group; Cyanobacteriota; Cyanophyceae; Gomontiellales; Gomontiellaceae; Crinalium; Crinalium epipsammum
Glycoside Hydrolases (GH) in 35 proteins; GlycosylTransferases (GT) in 73 proteins; Carbohydrate Esterases (CE) in 6 proteins; Carbohydrate-Binding Modules (CBM) in 9 proteins

GH1
  Cri9333_3539 [AFZ14364.1]
GH2
  Cri9333_3558 [AFZ14382.1]
GH3
  Cri9333_2911 [AFZ13750.1]
GH13
  Cri9333_4025 [AFZ14830.1]
  Cri9333_4068 [AFZ14872.1]
  Cri9333_4075 [AFZ14877.1]
  Cri9333_4186 [AFZ14978.1]
  Cri9333_4061 [AFZ14866.1]
GH13+CBM20
  Cri9333_2621 [AFZ13482.1]
GH25
  Cri9333_3484 [AFZ14309.1]
GH26
  Cri9333_0127 [AFZ11127.1]
GH31
  Cri9333_1490 [AFZ12382.1]
  Cri9333_3997 [AFZ14804.1]
GH38
  Cri9333_1277 [AFZ12177.1]
GH43
  Cri9333_2227 [AFZ13098.1]
GH57
  Cri9333_3721 [AFZ14533.1]
  Cri9333_0994 [AFZ11909.1]
  Cri9333_2947 [AFZ13786.1]
GH65
  Cri9333_1325 [AFZ12223.1]
GH77
  Cri9333_4145 [AFZ14939.1]
GH100
  Cri9333_4050 (fragment) [AFZ14855.1]
GH102
  Cri9333_0851 [AFZ11768.1]
  Cri9333_3959 [AFZ14766.1]
GH104
  Cri9333_0237 [AFZ11233.1]
  Cri9333_2674 [AFZ13531.1]
  Cri9333_2931 [AFZ13770.1]
GH116
  Cri9333_4001 [AFZ14808.1]
GHnc
  Cri9333_2207 [AFZ13079.1]
  Cri9333_4339 [AFZ15125.1]
GT1
  Cri9333_2198 [AFZ13070.1]
  Cri9333_4588 [AFZ15368.1]
GT2
  Cri9333_1368 [AFZ12263.1]
  Cri9333_1372 [AFZ12267.1]
  Cri9333_1536 [AFZ12428.1]
  Cri9333_1873 [AFZ12756.1]
  Cri9333_2706 [AFZ13561.1]
  Cri9333_2769 [AFZ13616.1]
  Cri9333_2772 [AFZ13619.1]
  Cri9333_2773 [AFZ13620.1]
  Cri9333_2776 [AFZ13622.1]
  Cri9333_2779 [AFZ13625.1]
  Cri9333_2865 [AFZ13707.1]
  Cri9333_3416 [AFZ14244.1]
  Cri9333_3429 [AFZ14255.1]
  Cri9333_3736 [AFZ14548.1]
  Cri9333_3909 [AFZ14718.1]
  Cri9333_4454 [AFZ15236.1]
  Cri9333_4492 [AFZ15273.1]
  Cri9333_4870 [AFZ15633.1]
  Cri9333_0499 [AFZ11458.1]
  Cri9333_4872 [AFZ15635.1]
  Cri9333_2768 [AFZ13615.1]
  Cri9333_2771 [AFZ13618.1]
  Cri9333_2782 [AFZ13628.1]
  Cri9333_3398 [AFZ14226.1]
GT2+CEnc
  Cri9333_0759 [AFZ11679.1]
  Cri9333_2780 [AFZ13626.1]
GT4
  Cri9333_2952 [AFZ13791.1]
  Cri9333_1165 [AFZ12070.1]
  Cri9333_1706 [AFZ12593.1]
  Cri9333_2282 [AFZ13151.1]
  Cri9333_2569 [AFZ13432.1]
  Cri9333_2762 [AFZ13610.1]
  Cri9333_2763 [AFZ13611.1]
  Cri9333_2764 [AFZ13612.1]
  Cri9333_2770 [AFZ13617.1]
  Cri9333_3491 [AFZ14316.1]
  Cri9333_3493 [AFZ14318.1]
  Cri9333_3495 [AFZ14320.1]
  Cri9333_3499 [AFZ14324.1]
  Cri9333_3742 [AFZ14554.1]
  Cri9333_3786 [AFZ14596.1]
  Cri9333_4343 [AFZ15129.1]
  Cri9333_4344 [AFZ15130.1]
  Cri9333_3538 [AFZ14363.1]
  Cri9333_0119 (short fragment) [AFZ11119.1]
  Cri9333_0761 (fragment) [AFZ11681.1]
  Cri9333_2766 [AFZ13613.1]
GT5
  Cri9333_1112 [AFZ12021.1]
  Cri9333_3050 [AFZ13889.1]
GT9
  Cri9333_1493 [AFZ12385.1]
GT11
  Cri9333_4257 [AFZ15045.1]
GT19
  Cri9333_1172 [AFZ12077.1]
GT26
  Cri9333_2932 [AFZ13771.1]
GT28
  Cri9333_2249 [AFZ13119.1]
GT35
  Cri9333_3180 [AFZ14014.1]
  Cri9333_3473 [AFZ14298.1]
GT39
  Cri9333_4621 [AFZ15401.1]
GT41
  Cri9333_3390 [AFZ14218.1]
  Cri9333_3391 [AFZ14219.1]
  Cri9333_3392 [AFZ14220.1]
  Cri9333_3393 [AFZ14221.1]
  Cri9333_3397 [AFZ14225.1]
GT51
  Cri9333_0867 [AFZ11784.1]
  Cri9333_3062 [AFZ13901.1]
  Cri9333_3634 [AFZ14452.1]
GT83
  Cri9333_1677 [AFZ12564.1]
  Cri9333_3584 [AFZ14407.1]
GT119
  Cri9333_0933 [AFZ11848.1]
  Cri9333_1933 [AFZ12814.1]
GT121
  Cri9333_3209 [AFZ14042.1]
GTnc
  Cri9333_2400 [AFZ13267.1]
CE4
  Cri9333_3014 [AFZ13853.1]
  Cri9333_3817 [AFZ14627.1]
CE9
  Cri9333_4603 [AFZ15383.1]
CE11
  Cri9333_1169 [AFZ12074.1]
CBM48
  Cri9333_2507 [AFZ13373.1]
CBM48+GH13
  Cri9333_2505 [AFZ13371.1]
  Cri9333_4059 [AFZ14864.1]
  Cri9333_1704 [AFZ12591.1]
  Cri9333_0468 [AFZ11434.1]
  Cri9333_4076 [AFZ14878.1]
CBM50
  Cri9333_1356 [AFZ12251.1]
CBMnc+GH13
  Cri9333_4060 [AFZ14865.1]